Organism: Tarenaya hassleriana
Source: MapMan bin assignment (PLAZA 5.0)

Genes assigned to this bin (1):
- THA.LOC104814570

MapMan bin: Amino acid metabolism > biosynthesis > glutamate family > glutamate-derived amino acids > ornithine > N-acetylglutamate-5-phosphate reductase
Identifier: 4.1.1.1.1.3
Parent bin: Amino acid metabolism > biosynthesis > glutamate family > glutamate-derived amino acids > ornithine
